A KEGG organism pathway
Organism: Prevotella bivia (Prokaryotes > Bacteria > Bacteroidota > Prevotella)
Projected from a reference pathway through KEGG orthologs, so not all of it need apply to this organism.

Reaction sequence 1
1. D-Fructose 6-phosphate <=> D-Mannose 6-phosphate. D-Mannose 6-phosphate <=> D-Fructose 6-phosphate (R00772, EC 5.3.1.8). Catalysed by mannose-6-phosphate isomerase: QP022_09500.
2. D-Mannose 6-phosphate <=> D-Mannose 1-phosphate (R01818, EC 5.4.2.8). Catalysed by phosphomannomutase: glmM (QP022_06550).
3. D-Mannose 1-phosphate => GDP-mannose. GTP + D-Mannose 1-phosphate <=> Diphosphate + GDP-mannose (R00885, EC 2.7.7.13). Catalysed by mannose-1-phosphate guanylyltransferase: QP022_08370, QP022_06420.

Reaction sequence 2
1. GDP-mannose => GDP-4-dehydro-6-deoxy-D-mannose. GDP-mannose <=> GDP-4-dehydro-6-deoxy-D-mannose + H2O (R00888, EC 4.2.1.47). Catalysed by GDPmannose 4,6-dehydratase: gmd (QP022_06715).
2. GDP-4-dehydro-6-deoxy-D-mannose => GDP-L-fucose. GDP-L-fucose + NADP+ <=> GDP-4-dehydro-6-deoxy-D-mannose + NADPH + H+ (R05692, EC 1.1.1.271). Catalysed by GDP-L-fucose synthase: QP022_06710.

Further reactions
  D-Fructose 6-phosphate => D-Fructose 1,6-bisphosphate. ATP + D-Fructose 6-phosphate <=> ADP + D-Fructose 1,6-bisphosphate (R00756, EC 2.7.1.11). Catalysed by 6-phosphofructokinase 1: pfkA (QP022_07030).
  D-Fructose 1,6-bisphosphate => D-Fructose 6-phosphate. D-Fructose 1,6-bisphosphate + H2O <=> D-Fructose 6-phosphate + Orthophosphate (R00762, EC 3.1.3.11). Catalysed by fructose-1,6-bisphosphatase III: QP022_07150.
  D-Fructose 6-phosphate <=> D-Fructose 1,6-bisphosphate. Diphosphate + D-Fructose 6-phosphate <=> Orthophosphate + D-Fructose 1,6-bisphosphate (R00764, EC 2.7.1.90). Catalysed by diphosphate-dependent phosphofructokinase: QP022_00160.
  D-Fructose 1,6-bisphosphate <=> D-Glyceraldehyde 3-phosphate. D-Fructose 1,6-bisphosphate <=> Glycerone phosphate + D-Glyceraldehyde 3-phosphate (R01068, EC 4.1.2.13). Catalysed by fructose-bisphosphate aldolase, class II: QP022_01705.
  D-Fructose 1-phosphate <=> Glycerone phosphate + D-Glyceraldehyde (R02568, EC 4.1.2.13). Catalysed by fructose-bisphosphate aldolase, class II: QP022_01705.
  D-Allose 6-phosphate <=> D-Allulose 6-phosphate (R09030, EC 5.3.1.6). Catalysed by ribose 5-phosphate isomerase B: QP022_08970.

The pathway described above: Fructose and mannose metabolism - Prevotella bivia
KEGG pathway pbiv00051
Class: Metabolism > Carbohydrate metabolism

Modules complete in this genome
  GDP-L-Fuc biosynthesis, GDP-Man => GDP-L-Fuc (M01016)
  GDP-Man biosynthesis, Fru-6P => GDP-Man (M01000)
